L-histidine degradation into L-glutamate in Halovivax ruber XH-70

Class: Amino-acid degradation. Proteins placed by automatic annotation (unreviewed entries).

Sub-pathway: N-formimidoyl-L-glutamate from L-histidine
Step 1 of 3: histidine ammonia-lyase (EC 4.3.1.3). Genes: Halru_0963 (L0IC82)
  L-histidine = trans-urocanate + NH4(+) [RHEA:21232]
Step 2 of 3: urocanate hydratase (EC 4.2.1.49). Genes: hutU (Halru_0960, L0IA24)
  4-imidazolone-5-propanoate = trans-urocanate + H2O [RHEA:13101]
Step 3 of 3: imidazolonepropionase (EC 3.5.2.7). Genes: hutI (Halru_0962, L0IBG0)
  4-imidazolone-5-propanoate + H2O = N-formimidoyl-L-glutamate [RHEA:23660]
